Type VII secretion system in Amycolatopsis mediterranei S699

Genome GCF_000220945.1 (Actinomycetota); 3 of 11 orthologous groups present.

- EccB, Type VII secretion system protein EccB (COG6049): RAM_RS03640 (WP_071831447.1, 545 aa), RAM_RS11355 (WP_013224123.1, 473 aa)
- EccC, Type VII secretion system protein EccC (COG6062): RAM_RS03665 (WP_013222635.1, 1337 aa), RAM_RS11310 (WP_013224114.1, 1308 aa)
- EspG, Type VII secretion-associated protein EspG (COG6054): RAM_RS01175 (WP_013222184.1, 254 aa), RAM_RS02715 (WP_013222465.1, 222 aa), RAM_RS24915 (WP_013226798.1, 242 aa), RAM_RS26295 (WP_013227063.1, 280 aa), RAM_RS31110 (WP_013227971.1, 232 aa), RAM_RS31495 (WP_013228048.1, 243 aa), RAM_RS42815 (WP_230468624.1, 233 aa), RAM_RS44050 (WP_014467818.1, 272 aa), RAM_RS44055 (WP_013230470.1, 261 aa), RAM_RS45720 (WP_013230790.1, 252 aa), RAM_RS46830 (WP_013231008.1, 263 aa), RAM_RS46940 (WP_013231030.1, 247 aa)
Not found in this genome: EccA (COG1223), EccE (COG6050), EspE (COG6052), EspF (COG6053), EspH (COG6055), EspJ (COG6056), EspK (COG6057), EssA (COG6051)
